GPR143 in melanocytes and retinal pigment epithelium cells
Mus musculus pathway, WikiPathways WP4941
This pathway was inferred from Homo sapiens pathway WP4941.gpml (WP4941_r140129) with a 94.0% conversion rate.
Classified as: melanocyte; disease pathway; ocular albinism; retinal pigment epithelial cell

A disease model demonstrating the potential place of the GPR143 gene in the pathogenesis of ocular albinism type 1. The latter shows the interactions between GPR143 and the different genes responsible for melanogenesis as well as growth factors such as SERPINF1 and VEGF in melanocytes or the retinal pigment epithelium.

Steps of the pathway:
- Pomc stimulates Mc1r (PMID 20381640, 7757071)
- Mc1r binds Gnas
- Gnas stimulates (Adcy9, Adcy4, Adcy2)
- a inhibits Mc1r (PMID 20381640, 7757071)
- Dopamine inhibits Gpr143 (PMID 18828673)
- Gpr143 leads to Mitf (PMID 27720922)
- Gpr143 stimulates (GNAQ, Gna15) (PMID 28632878, 16524428)
- Gpr143 leads to Serpinf1 (dashed line; PMID 29761529, 32276449)
- Gpr143 leads to Vegfa (dashed line)
- L-tyrosine leads to L-DOPA (catalysed by Tyr; PMID 28911859)
- L-tyrosine leads to DQ
- L-DOPA leads to DQ
- L-DOPA stimulates Gpr143 (PMID 28632878, 18828673)
- DQ leads to Dopachrome (Spontaneous cyclazation; PMID 28911859)
- Dopachrome leads to DHI (Spontaneous Decarboxylation; PMID 28911859)
- Dopachrome leads to DHICA (catalysed by Dct; PMID 28911859)
- DHI leads to IQ
- Creb1 leads to Creb1 (catalysed by Prkaca; PMID 2573431)
- ATP is converted to (cAMP, PPi) (catalysed by (Adcy9, Adcy4, Adcy2))
- (cAMP, PPi) binds (Prkacb, Prkaca, PRKACG) (PMID 2573431)
- Mitf -> Mitf (transcription/translation) (catalysed by Creb1; PMID 31949887)
- Dct -> Tyrp1:Dct:Tyr complex (transcription/translation) (stimulated by Mitf; PMID 27720922, 20201954)
- Tyrp1 stimulates Tyr (PMID 28911859)
- Dct stimulates Tyr (PMID 28911859)
- Gpr143 -> Gpr143 (transcription/translation)
- Gna15 stimulates (Plcb1, Plcb3, Plcb2, Plcb4) (PMID 16524428)
- (Plcb1, Plcb3, Plcb2, Plcb4) is converted to DAG
- DAG stimulates Prkcb (PMID 27428965)
- Prkcb stimulates Tyr (PMID 27428965)
- (Pmel, Mlana) -> Pmel:Mlana complex (transcription/translation) (stimulated by Mitf; PMID 28911859, 30705290, 20201954)
- Mlana leads to Gpr143 (PMID 19717472)
- Mlana leads to Pmel (PMID 19717472)
- (Arrb2, Arrb1) leads to Gpr143 (dashed line; commonly accepted that arrestins can directly induce GPCR degradation by a process distinct from internalization, i.e. by promoting receptor ubiquitination through recruitment of E3 ligases and subsequent lysosomal and/or proteasomal-mediated destruction; PMID 16524428)
- Plcb4 leads to IP3 (PMID 16524428)
- IP3 stimulates Itpr1
- Itpr1 leads to Ca²⁺
- Ca²⁺ stimulates Prkcb (PMID 27428965)

Also drawn, without a connecting line: Tyrp1; Tyr

Gene products (29): Adcy9, Serpinf1, Pmel, Gnaq, Prkacb, Tyrp1, Gna15, Adcy4, a, Vegfa, Pomc, Prkaca, Arrb2, Dct, Tyr, Adcy2, Plcb1, Arrb1, Gnas, Mitf, Mc1r, Plcb3, Plcb2, Gpr143, Creb1, Plcb4, Prkcb, Mlana, Itpr1

Small molecules: IP3 (CHEBI:18228), cAMP (CHEBI:17489), Ca²⁺ (CHEBI:29108), L-tyrosine (CHEBI:17895), Dopachrome (HMDB0012931), L-DOPA (CHEBI:15765), DHICA (CHEBI:2003), ATP (CHEBI:30616), IQ (CHEBI:27406), PPi (CHEBI:29888), DAG (CHEBI:17815), Dopamine (CHEBI:18243), DQ (CHEBI:16852), DHI (CHEBI:27404)

Notes on components:
- Creb1: phosphorylated by PRKACA/B/G
Literature for components:
- Prkcb: PMID 27428965
References:
- Lopez VM et al. (2008) L-DOPA is an endogenous ligand for OA1. PLoS Biol. PMID 18828673
- McKay BS (2019) Pigmentation and vision: Is GPR143 in control? J Neurosci Res. PMID 29761529
- D'Mello SA et al. (2016) Signaling Pathways in Melanogenesis. Int J Mol Sci. PMID 27428965
- Möller K et al. (2019) MITF has a central role in regulating starvation-induced autophagy in melanoma. Sci Rep. PMID 30705290
- . PMID 28632878
- Gonzalez GA et al. (1989) Cyclic AMP stimulates somatostatin gene transcription by phosphorylation of CREB at serine 133. Cell. PMID 2573431
- Schiaffino MV (2010) Signaling pathways in melanosome biogenesis and pathology. Int J Biochem Cell Biol. PMID 20381640
- Innamorati G et al. (2006) The melanosomal/lysosomal protein OA1 has properties of a G protein-coupled receptor. Pigment Cell Res. PMID 16524428
- Wilson BD et al. (1995) Structure and function of ASP, the human homolog of the mouse agouti gene. Hum Mol Genet. PMID 7757071
- De Filippo E et al. (2017) Interaction between G Protein-Coupled Receptor 143 and Tyrosinase: Implications for Understanding Ocular Albinism Type 1. J Invest Dermatol. PMID 27720922
- Figueroa AG et al. (2020) A G-Protein Coupled Receptor and Macular Degeneration. Cells. PMID 32276449
- Hoashi T et al. (2005) MART-1 is required for the function of the melanosomal matrix protein PMEL17/GP100 and the maturation of melanosomes. J Biol Chem. PMID 15695812
- Vachtenheim J et al. (2010) "Transcription physiology" of pigment formation in melanocytes: central role of MITF. Exp Dermatol. PMID 20201954
- Pillaiyar T et al. (2017) Recent development of signaling pathways inhibitors of melanogenesis. Cell Signal. PMID 28911859
- . PMID 31949887
- Giordano F et al. (2009) The ocular albinism type 1 (OA1) G-protein-coupled receptor functions with MART-1 at early stages of melanogenesis to control melanosome identity and composition. Hum Mol Genet. PMID 19717472